Organism: Kutzneria kofuensis. Proteins placed by automatic annotation (unreviewed entries).

Sub-pathway: isocitrate from oxaloacetate
Step 1 of 2: citrate synthase (unknown stereospecificity) (EC 2.3.3.16); citrate (Si)-synthase (EC 2.3.3.1). Genes: BJ998_005934 (A0A7W9KLZ7), BJ998_003255 (A0A7W9NGZ2)
  oxaloacetate + acetyl-CoA + H2O = citrate + CoA + H(+) [RHEA:16845]
Step 2 of 2: aconitate hydratase (EC 4.2.1.3). Genes: BJ998_000621 (A0A7W9KB93)
  citrate = D-threo-isocitrate [RHEA:10336]

Sub-pathway: succinyl-CoA from 2-oxoglutarate (dehydrogenase route)
Step 1 of 1: dihydrolipoyllysine-residue succinyltransferase (EC 2.3.1.61); oxoglutarate dehydrogenase (succinyl-transferring) (EC 1.2.4.2). Genes: BJ998_004826 (A0A7W9NI94)
  N(6)-[(R)-dihydrolipoyl]-L-lysyl-[protein] + succinyl-CoA = N(6)-[(R)-S(8)-succinyldihydrolipoyl]-L-lysyl-[protein] + CoA [RHEA:15213]
  N(6)-[(R)-lipoyl]-L-lysyl-[protein] + 2-oxoglutarate + H(+) = N(6)-[(R)-S(8)-succinyldihydrolipoyl]-L-lysyl-[protein] + CO2 [RHEA:12188]

Sub-pathway: succinate from succinyl-CoA (ligase route)
Step 1 of 1: succinate--CoA ligase (ADP-forming) (EC 6.2.1.5); succinate--CoA ligase (GDP-forming) (EC 6.2.1.4). Genes: sucD (BJ998_004564, A0A7W9KIR9), sucC (BJ998_004563, A0A7W9KJ12), sucD (BJ998_006234, A0A7W9KMI8), sucC (BJ998_006235, A0A7W9KNE7)
  succinate + ATP + CoA = succinyl-CoA + ADP + phosphate [RHEA:17661]
  GTP + succinate + CoA = succinyl-CoA + GDP + phosphate [RHEA:22120]

Sub-pathway: fumarate from succinate (eukaryal route)
Step 1 of 1: succinate dehydrogenase (EC 1.3.5.1). Genes: BJ998_004621 (A0A7W9KJ77)
  a quinone + succinate = fumarate + a quinol [RHEA:40523]

Sub-pathway: (S)-malate from fumarate
Step 1 of 1: fumarate hydratase (EC 4.2.1.2). Genes: fumC (BJ998_002920, A0A7W9KH61)
  (S)-malate = fumarate + H2O [RHEA:12460]

Not placed at a step:
Other members. Genes: BJ998_005935 (A0A7W9KMU2), BJ998_003270 (A0A7W9NH00)

Pathway: tricarboxylic acid cycle (carbohydrate metabolism) in Kutzneria kofuensis.
